rosmarinic acid biosynthesis I

Organism: Prunus persica
Source: PpersicaCyc enzyme list, placed on PMN pathways by enzyme name (computationally predicted pathway/genome database)

Identifier: PWY-5048
Pathway class: Rosmarinate Biosynthesis
Part of: superpathway of rosmarinic acid biosynthesis
Linked pathways: L-tyrosine -> rosmarinic acid biosynthesis II -> L-tyrosine biosynthesis II
Expected taxonomic range: Tracheophyta
Expected taxonomic range: Tracheophyta
References: PMID 12482446, 12721853, 16133208, 11943155, 5484678, 15284489

Summary (from the reference record of this pathway):
General background: Rosmarinic acid (RA) is an ester of caffeic acid and 3,4-dihydrophenyllactic acid and is widely spread in species of the Lamiaceae and Boraginaceae [PMID 12482446] but also occurs in lower plants such as ferns and hornworts [PMID 12721853]. Beside rosmarinic acid its 3'-O-β-glucoside (rosmarinic acid 3'-O-β-glucoside) has been identified in the hornwort Anthoceros agrestis [PMID 16133208] accumulating up to 1% of the cell dry weight. Other rosmarinic acid derivatives of biological importance are lithospermic acid, a conjugate of rosmarinic acid and caffeic acid, and lithospermic acid B a dimer of rosmarinic acid [PMID 12482446]. The biosynthesis of rosmarinic acid has been extensively studied for two reasons. Rosmarinic acid has been shown to be a useful compound with regard to medicine virtue and as food additive. In addition, RA is considered as a preformed, constitutively accumulated compound involved in the defense against microbes. The other reason was the challenge to unravel the interesting biosynthesis consisting of two parallel biosynthetic pathways that have to be regulated in a coordinated manner [PMID 11943155]. About the pathway: The first report about the biosynthetic route of rosmarinic acid was published in 1970 [PMID 5484678] demonstrating the involvement of two aromatic amino acids, L-tyrosine and L-phenylalanine in the biogenesis of rosmarinate. Since then the entire pathway has been elucidated, mostly in Coleus blumei (syn. Solenostemon scutellarioides - Lamiaceae family) including most of the involved enzymatic steps. Coumaroyl-CoA is one of the essential components being used for the assembly of rosmarinic acid. It is derived from L-phenylalanine in three well characterized enzymatic steps in plants catalyzed by L-phenylalanine-ammonia-lyase (PAL), cinnamic acid 4-hydroxylase (C4H) and 4-coumaric acid-CoA ligase (4CL) (compare phenylpropanoid biosynthesis, initial reactions). Some of those enzymes have been purified from lower plants like hornworts as well [PMID 12721853] indicating that the general biosynthetic route of rosmarinic acid seems to be identical in higher and lower plants. The other metabolic branch contributing to the biosynthesis of RA originates from L-tyrosine resulting in the formation of 4-hydroxyphenyllactate (4HPL). The two moieties of the parallel pathways are connected by rosmarinic acid synthase (RAS) catalyzing a transesterification reaction. The RAS accepted caffeoyl-CoA and 3,4-dihydroxyphenyllactic acid (DHPL) resulting in the formation of rosmarinic acid. It should be noted that only the R(+)-stereoisomer of 3,4-dihydroxyphenyllactic acid is accepted by the RAS. On the other side 4-coumaroyl-CoA and either DHPL or its monohydroxylated isomer, 4-hydroxyphenyllactic acid (pHPL) was converted to their corresponding coumaroyl-hydroxyphenyllactates. The enzymatic capability of RAS and the precedent enzyme hydroxypuruvate reductase [PMID 15284489] to accept different substrates (mono- or dihydroxylated forms of phenyllactates/phenylacetates) prompted the proposition for a potential second biosynthetic route for RA (rosmarinic acid biosynthesis II). The last steps in this pathway are catalyzed by two cytochrome P450 dependent monooxygenases introducing hydroxyl groups to the 3- and 3'-position of 4-coumaroyl-4'-hydroxyphenyllactate [PMID 11943155]. Whereas the 3-hydroxylation of this hydroxycinnamic acid ester has been established the 3'-hydroxylation has yet to be fully characterized.

Reaction steps:
1. L-phenylalanine => trans-cinnamate + ammonium (EC 4.3.1.25, 4.3.1.24; PHENYLALANINE-AMMONIA-LYASE-RXN)
   enzyme: phenylalanine ammonia-lyase, encoded by Prupe.2G211800, Prupe.6G104500, Prupe.6G235400
2. H+ + trans-cinnamate + dioxygen + NADPH => H2O + NADP+ + 4-coumarate (EC 1.14.13.11; TRANS-CINNAMATE-4-MONOOXYGENASE-RXN)
   enzyme: cinnamate 4-hydroxylase, encoded by Prupe.1G064900, Prupe.6G040400
3. 4-coumarate + coenzyme A + ATP => (E)-4-coumaroyl-CoA + AMP + diphosphate (EC 6.2.1.12; 4-COUMARATE--COA-LIGASE-RXN)
   enzyme: 4-coumarate--CoA ligase, encoded by Prupe.3G013700, Prupe.2G326300, Prupe.1G087900, Prupe.1G562500, Prupe.3G107300, Prupe.1G355900
4. (R+)-3-(4-hydroxyphenyl)lactate + (E)-4-coumaroyl-CoA => 4-coumaroyl-4'-hydroxyphenyllactate + coenzyme A (EC 2.3.1.-; RXN-7626)
   no enzyme is linked to this step in the database
5. 4-coumaroyl-4'-hydroxyphenyllactate + a reduced [NADPH-hemoprotein reductase] + dioxygen => 4-coumaroyl-3',4'-dihydroxyphenyllactate + an oxidized [NADPH-hemoprotein reductase] + H2O (EC 1.14.14.-; RXN-7630)
   no enzyme is linked to this step in the database
6. 4-coumaroyl-3',4'-dihydroxyphenyllactate + a reduced [NADPH-hemoprotein reductase] + dioxygen => rosmarinate + an oxidized [NADPH-hemoprotein reductase] + H2O (EC 1.14.14.-; RXN-7631)
   no enzyme is linked to this step in the database
7. 4-coumaroyl-4'-hydroxyphenyllactate + a reduced [NADPH-hemoprotein reductase] + dioxygen => caffeoyl-4'-hydroxyphenyllactate + an oxidized [NADPH-hemoprotein reductase] + H2O (EC 1.14.14.-; RXN-7628)
   no enzyme is linked to this step in the database
   follows step 4
8. caffeoyl-4'-hydroxyphenyllactate + a reduced [NADPH-hemoprotein reductase] + dioxygen => rosmarinate + an oxidized [NADPH-hemoprotein reductase] + H2O (EC 1.14.14.-; RXN-7629)
   no enzyme is linked to this step in the database
9. L-tyrosine + 2-oxoglutarate <=> 3-(4-hydroxyphenyl)pyruvate + L-glutamate (EC 2.6.1.1, 2.6.1.57, 2.6.1.5, 2.6.1.27; TYROSINE-AMINOTRANSFERASE-RXN)
   enzyme: tyrosine aminotransferase, encoded by Prupe.4G174400, Prupe.2G283100, Prupe.1G248200, Prupe.3G133100, Prupe.1G248300, Prupe.8G041500, Prupe.3G133000, Prupe.3G075300
   enzyme: aromatic-amino-acid transaminase, encoded by Prupe.6G202600, Prupe.4G086900, Prupe.4G086700, Prupe.4G087100
10. 3-(4-hydroxyphenyl)pyruvate + NAD(P)H + H+ => (R+)-3-(4-hydroxyphenyl)lactate + NAD(P)+ (EC 1.1.1.237; 1.1.1.222-RXN)
   enzyme: (R+)-3-(4-hydroxyphenyl)lactate:NADP+ oxidoreductase, encoded by Prupe.3G067700, Prupe.3G067800

Genes (25): Prupe.2G211800, Prupe.6G104500, Prupe.6G235400, Prupe.1G064900, Prupe.6G040400, Prupe.3G013700, Prupe.2G326300, Prupe.1G087900, Prupe.1G562500, Prupe.3G107300, Prupe.1G355900, Prupe.4G174400, Prupe.2G283100, Prupe.1G248200, Prupe.6G202600, Prupe.3G133100, Prupe.4G086900, Prupe.1G248300, Prupe.8G041500, Prupe.3G133000, Prupe.3G075300, Prupe.4G086700, Prupe.4G087100, Prupe.3G067700, Prupe.3G067800
